NAD(+) biosynthesis in Drepanopeziza brunnea f. sp. 'multigermtubi' MB_m1

Class: Cofactor biosynthesis. Proteins placed by automatic annotation (unreviewed entries).

Sub-pathway: NAD(+) from nicotinamide D-ribonucleotide
Step 1 of 1: nicotinamide-nucleotide adenylyltransferase (EC 2.7.7.1). Genes: MBM_07878 (K1WMY7)
  beta-nicotinamide D-ribonucleotide + ATP + H(+) = diphosphate + NAD(+) [RHEA:21360]

Sub-pathway: nicotinate D-ribonucleotide from nicotinate
Step 1 of 1: nicotinate phosphoribosyltransferase (EC 6.3.4.21). Genes: MBM_05336 (K1WWI5)
  5-phospho-alpha-D-ribose 1-diphosphate + nicotinate + ATP + H2O = nicotinate beta-D-ribonucleotide + ADP + phosphate + diphosphate [RHEA:36163]

Sub-pathway: quinolinate from L-kynurenine
Step 1 of 3: kynurenine 3-monooxygenase (EC 1.14.13.9). Genes: BNA4 (MBM_00942, K1Y9H2)
  L-kynurenine + NADPH + O2 + H(+) = 3-hydroxy-L-kynurenine + NADP(+) + H2O [RHEA:20545]
Step 2 of 3: kynureninase (EC 3.7.1.3). Genes: BNA5 (MBM_07110, K1XQL8)
  L-kynurenine + H2O = anthranilate + L-alanine + H(+) [RHEA:16813]
  3-hydroxy-L-kynurenine + H2O = 3-hydroxyanthranilate + L-alanine + H(+) [RHEA:25143]
Step 2 of 3: kynureninase (EC 3.7.1.3). Genes: BNA5 (MBM_04792, K1WI04)
  3-hydroxy-L-kynurenine + H2O = 3-hydroxyanthranilate + L-alanine + H(+) [RHEA:25143]
  L-kynurenine + H2O = anthranilate + L-alanine + H(+) [RHEA:16813]
Step 3 of 3: 3-hydroxyanthranilate 3,4-dioxygenase (EC 1.13.11.6). Genes: BNA1 (MBM_04804, K1WXH2)
  3-hydroxyanthranilate + O2 = (2Z,4Z)-2-amino-3-carboxymuconate 6-semialdehyde [RHEA:17953]

Sub-pathway: nicotinate D-ribonucleotide from quinolinate
Step 1 of 1: nicotinate-nucleotide diphosphorylase (carboxylating) (EC 2.4.2.19). Genes: MBM_05334 (K1WH06)
  nicotinate beta-D-ribonucleotide + CO2 + diphosphate = quinolinate + 5-phospho-alpha-D-ribose 1-diphosphate + 2 H(+) [RHEA:12733]

Sub-pathway: deamido-NAD(+) from nicotinate D-ribonucleotide
Step 1 of 1: nicotinate-nucleotide adenylyltransferase (EC 2.7.7.18); nicotinamide-nucleotide adenylyltransferase (EC 2.7.7.1). Genes: MBM_05283 (K1XVT2)
  nicotinate beta-D-ribonucleotide + ATP + H(+) = deamido-NAD(+) + diphosphate [RHEA:22860]
  beta-nicotinamide D-ribonucleotide + ATP + H(+) = diphosphate + NAD(+) [RHEA:21360]

Sub-pathway: NAD(+) from deamido-NAD(+) (L-Gln route)
Step 1 of 1: NAD(+) synthase (glutamine-hydrolyzing) (EC 6.3.5.1). Genes: MBM_08840 (K1WWM7)
  deamido-NAD(+) + L-glutamine + ATP + H2O = L-glutamate + AMP + diphosphate + NAD(+) + H(+) [RHEA:24384]
